AGORA2 Metakosakonia massiliensis JC163: Galactose metabolism
Organism: Metakosakonia massiliensis JC163
9 reactions and 15 genes.
Reactions are grouped by the subsystem they have in other AGORA2 strains.

1. galactonate dehydratase, EC 4.2.1.6
   D-Galactonate => 2-Dehydro-3-deoxy-D-galactonate + H2O  (cytoplasm)
   Genes: Metakosakonia_massiliensis_JC163.RAST.CDS.3775

2. 2-dehydro-3-deoxygalactonokinase, EC 2.7.1.58
   2-Dehydro-3-deoxy-D-galactonate + ATP => 2-Dehydro-3-deoxy-D-galactonate 6-phosphate + ADP + H+  (cytoplasm)
   Genes: Metakosakonia_massiliensis_JC163.RAST.CDS.4798 or Metakosakonia_massiliensis_JC163.RAST.CDS.3773

3. 2-dehydro-3-deoxy-6-phosphogalactonate aldolase, EC 4.1.2.21
   2-Dehydro-3-deoxy-D-galactonate 6-phosphate <=> Glyceraldehyde 3-phosphate + Pyruvate  (cytoplasm)
   Genes: Metakosakonia_massiliensis_JC163.RAST.CDS.3774 or Metakosakonia_massiliensis_JC163.RAST.CDS.4797

4. Tagatose-bisphosphate aldolase, EC 4.1.2.40
   D-Tagatose 1,6-biphosphate <=> Dihydroxyacetone phosphate + Glyceraldehyde 3-phosphate  (cytoplasm)
   Genes: Metakosakonia_massiliensis_JC163.RAST.CDS.4641 or Metakosakonia_massiliensis_JC163.RAST.CDS.2321

5. UTP-Glucose-1-Phosphate Uridylyltransferase, EC 2.7.7.9
   D-Glucose 1-phosphate + H+ + UTP <=> Diphosphate + UDPglucose  (cytoplasm)
   Genes: Metakosakonia_massiliensis_JC163.RAST.CDS.952 or Metakosakonia_massiliensis_JC163.RAST.CDS.478

6. UDPglucose 4-Epimerase, EC 5.1.3.2
   UDPglucose <=> UDP-D-galactose(2-)  (cytoplasm)
   Genes: Metakosakonia_massiliensis_JC163.RAST.CDS.1963

7. Galactose-1-Phosphate Uridylyltransferase, EC 2.7.7.10, 2.7.7.64
   D-galactopyranose 1-phosphate + H+ + UTP <=> Diphosphate + UDP-D-galactose(2-)  (cytoplasm)
   Genes: Metakosakonia_massiliensis_JC163.RAST.CDS.1964 or Metakosakonia_massiliensis_JC163.RAST.CDS.4820

8. b-galactosidase, EC 3.2.1.23
   H2O + Lactose => D-Galactose + D-glucose  (cytoplasm)
   Genes: Metakosakonia_massiliensis_JC163.RAST.CDS.4457

9. Galactokinase, EC 2.7.1.6
   ATP + D-Galactose => ADP + D-galactopyranose 1-phosphate + H+  (cytoplasm)
   Genes: Metakosakonia_massiliensis_JC163.RAST.CDS.1965 or Metakosakonia_massiliensis_JC163.RAST.CDS.4819